Adenosylcobalamin biosynthesis in Tardiphaga robiniae

Class: Cofactor biosynthesis. Proteins placed by automatic annotation (unreviewed entries).

Sub-pathway: cob(II)yrinate a,c-diamide from precorrin-2 (aerobic route)
Step 9 of 10: hydrogenobyrinic acid a,c-diamide synthase (glutamine-hydrolyzing) (EC 6.3.5.9). Genes: cobB (A4A58_09905, A0A163YN67)
  hydrogenobyrinate + 2 L-glutamine + 2 ATP + 2 H2O = hydrogenobyrinate a,c-diamide + 2 L-glutamate + 2 ADP + 2 phosphate + 2 H(+) [RHEA:12544]

Sub-pathway: adenosylcobalamin from cob(II)yrinate a,c-diamide
Step 2 of 7: corrinoid adenosyltransferase (EC 2.5.1.17). Genes: A4A58_29080 (A0A163YV13), A4A58_01690 (A0A164ART6)
  2 cob(II)yrinate a,c diamide + reduced [electron-transfer flavoprotein] + 2 ATP = 2 adenosylcob(III)yrinate a,c-diamide + 2 triphosphate + oxidized [electron-transfer flavoprotein] + 3 H(+) [RHEA:11528]
  2 cob(II)alamin + reduced [electron-transfer flavoprotein] + 2 ATP = 2 adenosylcob(III)alamin + 2 triphosphate + oxidized [electron-transfer flavoprotein] + 3 H(+) [RHEA:28671]
Step 5 of 7: adenosylcobinamide-phosphate guanylyltransferase (EC 2.7.7.62); adenosylcobinamide kinase (EC 2.7.1.156). Genes: A4A58_29095 (A0A163YV54)
  adenosylcob(III)inamide phosphate + GTP + H(+) = adenosylcob(III)inamide-GDP + diphosphate [RHEA:22712]
  adenosylcob(III)inamide + ATP = adenosylcob(III)inamide phosphate + ADP + H(+) [RHEA:15769]
  adenosylcob(III)inamide + GTP = adenosylcob(III)inamide phosphate + GDP + H(+) [RHEA:15765]
Step 7 of 7: adenosylcobinamide-GDP ribazoletransferase (EC 2.7.8.26). Genes: cobS (A4A58_29110, A0A163YV62)
  alpha-ribazole + adenosylcob(III)inamide-GDP = adenosylcob(III)alamin + GMP + H(+) [RHEA:16049]
  alpha-ribazole 5'-phosphate + adenosylcob(III)inamide-GDP = adenosylcob(III)alamin 5'-phosphate + GMP + H(+) [RHEA:23560]

Not placed at a step:
Member: threonine-phosphate decarboxylase (EC 4.1.1.81). Genes: A4A58_29060 (A0A163YUX3)
  O-phospho-L-threonine + H(+) = (R)-1-aminopropan-2-yl phosphate + CO2 [RHEA:11492]
Other members. Genes: cobD (A4A58_29070, A0A163YUZ6), cobQ (A4A58_29075, A0A163YV02), cobH (A4A58_28150, A0A163Z1E2), A4A58_28155 (A0A163Z1G0), A4A58_28160 (A0A163Z1H0), A4A58_28170 (A0A163Z1H5), A4A58_28180 (A0A163Z1L1), A4A58_28165 (A0A163Z1Z9)
